Organism: Bifidobacterium italicum. Proteins placed by automatic annotation (unreviewed entries).

Sub-pathway: D-ribose 5-phosphate from beta-D-ribopyranose
Step 2 of 2: ribokinase (EC 2.7.1.15). Genes: rbsK (B1400_0526, A0A2A2EL67)
  D-ribose + ATP = D-ribose 5-phosphate + ADP + H(+) [RHEA:13697]

Pathway: D-ribose degradation (carbohydrate metabolism) in Bifidobacterium italicum.
